Organism: Planktosalinus lacus. Proteins placed by automatic annotation (unreviewed entries).

Sub-pathway: 1-deoxy-D-xylulose 5-phosphate from D-glyceraldehyde 3-phosphate and pyruvate
Step 1 of 1: 1-deoxy-D-xylulose-5-phosphate synthase (EC 2.2.1.7). Genes: dxs (GCM10011312_03280, A0A8J2V803)
  D-glyceraldehyde 3-phosphate + pyruvate + H(+) = 1-deoxy-D-xylulose 5-phosphate + CO2 [RHEA:12605]

Pathway: 1-deoxy-D-xylulose 5-phosphate biosynthesis (metabolic intermediate biosynthesis) in Planktosalinus lacus.
